# Protein biosynthesis > organelle machinery > plastidial ribosome > small ribosomal subunit proteome > component psRPS14

Organism: Ananas comosus
Source: MapMan bin assignment (PLAZA 5.0)

Genes assigned to this bin (1):
- Aco007492

Identifier: 17.7.2.2.14
Parent bin: Protein biosynthesis > organelle machinery > plastidial ribosome > small ribosomal subunit proteome
